Amino acid metabolism > biosynthesis > aspartate family > aspartate-derived amino acids > methionine > L-homocysteine S-methyltransferase activities
Davidia involucrata, MapMan bin assignment (PLAZA 5.0)

Identifier: 4.1.2.2.6.2
Parent bin: Amino acid metabolism > biosynthesis > aspartate family > aspartate-derived amino acids > methionine
Child terms with annotated genes: Amino acid metabolism > biosynthesis > aspartate family > aspartate-derived amino acids > methionine > L-homocysteine S-methyltransferase activities > methyl-tetrahydrofolate-dependent methionine synthase (4)

Amino acid metabolism > biosynthesis > aspartate family > aspartate-derived amino acids > methionine > L-homocysteine S-methyltransferase activities > methyl-tetrahydrofolate-dependent methionine synthase (4):
Dinv25110, Dinv32840, Dinv05570, Dinv32132
